One subsystem of ecModel_batch_improved (Yeast-Species-GEMs, ec_Tetrapisispora_phaffii_GEM), a genome-scale metabolic model of Tetrapisispora phaffii: 13 reactions and 13 genes.

- D-glyceraldehyde + H+ + NADPH => glycerol + NADP(+) in the cytoplasm. alcohol dehydrogenase (glycerol, NADP) (EC 1.1.1.-, 1.1.1.21), encoded by G8BTQ1_TETPH or G8BYE3_TETPH or G8BVD1_TETPH or G8BTP1_TETPH.
- 2-methylbutanal + H+ + NADPH => 2-methylbutanol + NADP(+) in the cytoplasm. aldehyde dehydrogenase (2-methylbutanol, NADP) (EC 1.1.1.-, 1.1.1.2), encoded by G8BVD1_TETPH or G8BTP1_TETPH or G8BVA9_TETPH or G8BMH1_TETPH.
- H+ + NADPH + phenylacetaldehyde => 2-phenylethanol + NADP(+) in the cytoplasm. aldehyde dehydrogenase (2-phenylethanol, NADP) (EC 1.1.1.2), encoded by G8BVA9_TETPH or G8BMH1_TETPH.
- 3-methylbutanal + H+ + NADPH => isoamylol + NADP(+) in the cytoplasm. aldehyde dehydrogenase (isoamyl alcohol, NADP) (EC 1.1.1.2), encoded by G8BVA9_TETPH or G8BMH1_TETPH.
- H+ + isobutyraldehyde + NADPH => isobutanol + NADP(+) in the cytoplasm. aldehyde dehydrogenase (isobutyl alcohol, NADP) (EC 1.1.1.2), encoded by G8BVA9_TETPH or G8BMH1_TETPH.
- H+ + L-arabinose + NADPH => L-arabinitol + NADP(+) in the cytoplasm. arabinose reductase (EC 1.1.1.-, 1.1.1.21), encoded by G8BTQ1_TETPH or G8BYE3_TETPH.
- H+ + methylglyoxal + NADPH => (S)-lactaldehyde + NADP(+) in the cytoplasm. L-lactaldehyde:NADP+ 1-oxidoreductase (EC 1.1.1.-, 1.1.1.21, 1.1.1.265, 1.1.1.283), encoded by G8C1E7_TETPH or G8BTQ1_TETPH or G8BYE3_TETPH or G8BUR3_TETPH or G8C1R3_TETPH or G8C1R3_TETPH or Tetrapisispora_phaffii@Seq_3684 or G8C1R3_TETPH.
- D-xylose + H+ + NADPH => NADP(+) + xylitol in the cytoplasm. xylose reductase (EC 1.1.1.-, 1.1.1.21), encoded by G8BTQ1_TETPH or G8BYE3_TETPH.
- ATP + D-xylulose => ADP + D-xylulose 5-phosphate + H+ in the cytoplasm. xylulokinase (EC 2.7.1.17), encoded by G8BMH9_TETPH.
- D-xylulose 5-phosphate + 2.1368e-07 prot_G8BPQ8 => D-ribulose 5-phosphate in the cytoplasm. ribulose 5-phosphate 3-epimerase (reversible) (No1), encoded by G8BPQ8_TETPH.
- D-ribulose 5-phosphate + 2.1368e-07 prot_G8BPQ8 => D-xylulose 5-phosphate in the cytoplasm. ribulose 5-phosphate 3-epimerase (No1), encoded by G8BPQ8_TETPH.
- D-glucose 1-phosphate + H+ + UTP + 6.9444e-06 prot_G8BQR5 => diphosphate + UDP-D-glucose in the cytoplasm. UTP-glucose-1-phosphate uridylyltransferase (No1), encoded by G8BQR5_TETPH.
- diphosphate + UDP-D-glucose + 4.3745e-05 prot_G8BQR5 => D-glucose 1-phosphate + H+ + UTP in the cytoplasm. UTP-glucose-1-phosphate uridylyltransferase (reversible) (No1), encoded by G8BQR5_TETPH.

Genes: G8BTQ1_TETPH, G8BYE3_TETPH, G8BVD1_TETPH, G8BTP1_TETPH, G8BVA9_TETPH, G8BMH1_TETPH, G8C1E7_TETPH, G8BUR3_TETPH, G8C1R3_TETPH, Tetrapisispora_phaffii@Seq_3684, G8BMH9_TETPH, G8BPQ8_TETPH, G8BQR5_TETPH

Subsystem: Pentose and glucuronate interconversions